MapMan bin: Protein modification > cysteine disulfide formation > endoplasmic reticulum > protein disulfide isomerase (PDI-S)
Species: Setaria viridis
Database: MapMan bin assignment (PLAZA 5.0)
Identifier: 18.12.1.6
Parent bin: Protein modification > cysteine disulfide formation > endoplasmic reticulum

Genes assigned to this bin (2):
- LOC117859092 (protein disulfide isomerase-like 2-2)
- LOC117864015 (protein disulfide isomerase-like 2-1)
